RNA biosynthesis > transcriptional regulation > transcription factor (TCP)
Citrus clementina, MapMan bin assignment (PLAZA 5.0)

Identifier: 15.5.19
Parent bin: RNA biosynthesis > transcriptional regulation

Genes assigned to this bin (20):
LOC18048987, LOC18052960, LOC18042128, LOC18039389, LOC18048397, LOC18053998, LOC18035259, LOC18039001, LOC18043928, LOC18041750, LOC18043909, LOC18048118, LOC18044829, LOC18048877, LOC18051522, LOC18033365, LOC18043674, Ciclev10012612m.g, Ciclev10007109m.g, LOC18051865
